# Secondary metabolism

Organism: Medicago truncatula
Source: MapMan bin assignment (PLAZA 5.0)

Secondary metabolism > terpenoids (130):
Medtr0013s0230, Medtr0449s0040, Medtr1g017270, Medtr1g054965, Medtr1g062190, Medtr1g081290, Medtr1g090787, Medtr1g100070, Medtr1g112230, Medtr2g010960, Medtr2g012870, Medtr2g012900, Medtr2g020590, Medtr2g027300, Medtr2g029180, Medtr2g040060, Medtr2g064425, Medtr2g065450, Medtr2g072940, Medtr2g081980, Medtr2g082010, Medtr2g082050, Medtr2g082060, Medtr2g086700, Medtr2g086730,
Medtr2g089120, Medtr2g089130, Medtr2g094160, Medtr3g052120, Medtr3g063120, Medtr3g063140, Medtr3g063160, Medtr3g063170, Medtr3g083630, Medtr3g084830, Medtr3g084950, Medtr3g091190, Medtr3g103510, Medtr3g107740, Medtr3g110195, Medtr3g110710, Medtr3g436160, Medtr3g437340, Medtr3g450510, Medtr3g464190, Medtr3g465090, Medtr4g005190, Medtr4g005270, Medtr4g019550, Medtr4g022850,
Medtr4g045810, Medtr4g048460, Medtr4g069030, Medtr4g069070, Medtr4g071520, Medtr4g081460, Medtr4g092010, Medtr4g092020, Medtr4g092640, Medtr4g106870, Medtr4g118640, Medtr4g134090, Medtr4g134540, Medtr5g008810, Medtr5g009110, Medtr5g010010, Medtr5g011040, Medtr5g017350, Medtr5g019460, Medtr5g024880, Medtr5g025230, Medtr5g025250, Medtr5g025270, Medtr5g026430, Medtr5g026450,
Medtr5g026460, Medtr5g026480, Medtr5g026500, Medtr5g042980, Medtr5g062230, Medtr5g073200, Medtr5g073260, Medtr5g076620, Medtr5g087550, Medtr5g090780, Medtr5g091050, Medtr5g094530, Medtr5g094620, Medtr5g098310, Medtr6g008560, Medtr6g018550, Medtr6g025680, Medtr6g034955, Medtr6g034985, Medtr6g035010, Medtr6g035065, Medtr6g039440, Medtr6g048440, Medtr6g064980, Medtr6g065040,
Medtr6g088140, Medtr6g089570, Medtr6g093100, Medtr6g093180, Medtr7g007280, Medtr7g010710, Medtr7g034535, Medtr7g050990, Medtr7g062020, Medtr7g079440, Medtr7g080060, Medtr7g090150, Medtr7g113660, Medtr7g116630, Medtr8g007515, Medtr8g012565, Medtr8g016940, Medtr8g016960, Medtr8g016975, Medtr8g017020, Medtr8g037275, Medtr8g037290, Medtr8g037310, Medtr8g037315, Medtr8g057020,
Medtr8g068265, Medtr8g068300, Medtr8g072640, Medtr8g078070, Medtr8g097190

Secondary metabolism > phenolics (121):
- Medtr0009s0240
- Medtr0171s0010
- Medtr0171s0020
- Medtr0181s0030
- Medtr1g022440
- Medtr1g022445
- Medtr1g047210
- Medtr1g064090
- Medtr1g076930
- Medtr1g076940
- Medtr1g093720
- Medtr1g094780
- Medtr1g097910
- Medtr1g097935
- Medtr1g098140
- Medtr1g104930
- Medtr1g104933
- Medtr1g105020
- Medtr1g107295
- Medtr1g115820
- Medtr1g115840
- Medtr1g115850
- Medtr1g115870
- Medtr1g115890
- Medtr2g013010
- Medtr2g013030
- Medtr2g015430
- Medtr2g058470
- Medtr2g059240
- Medtr2g094960
- Medtr2g102370
- Medtr2g105570
- Medtr2g437880
- Medtr3g020780
- Medtr3g024520
- Medtr3g025230
- Medtr3g025260
- Medtr3g046330
- Medtr3g058610
- Medtr3g072810
- Medtr3g072820
- Medtr3g073820
- Medtr3g073860
- Medtr3g083910
- Medtr3g083920
- Medtr3g086260
- Medtr3g088675
- Medtr3g092890
- Medtr3g093980
- Medtr3g436540
- Medtr3g450680
- Medtr4g005750
- Medtr4g011900
- Medtr4g022430
- Medtr4g036400
- Medtr4g036500
- Medtr4g062500
- Medtr4g062510
- Medtr4g088340
- Medtr4g088345
- Medtr4g092080
- Medtr4g094775
- Medtr4g095050
- Medtr4g109470
- Medtr4g114110
- Medtr4g128337
- Medtr4g128690
- Medtr4g128720
- Medtr4g485620
- Medtr4g485630
- Medtr5g005850
- Medtr5g005900
- Medtr5g005920
- Medtr5g007640
- Medtr5g007713
- Medtr5g007717
- Medtr5g007723
- Medtr5g007730
- Medtr5g007740
- Medtr5g007760
- Medtr5g011250
- Medtr5g016410
- Medtr5g020760
- Medtr5g020800
- Medtr5g022020
- Medtr5g033880
- Medtr5g043750
- Medtr5g059130
- Medtr5g059140
- Medtr5g075450
- Medtr5g098720
- Medtr7g014510
- Medtr7g014570
- Medtr7g016700
- Medtr7g016720
- Medtr7g016780
- Medtr7g016800
- Medtr7g016820
- Medtr7g024500
- Medtr7g024520
- Medtr7g027135
- Medtr7g027960
- Medtr7g028020
- Medtr7g051020
- Medtr7g084300
- Medtr7g092620
- Medtr7g101395
- Medtr7g101425
- Medtr7g113405
- Medtr7g406860
- Medtr8g040860
- Medtr8g066610
- Medtr8g069800
- Medtr8g071070
- Medtr8g075830
- Medtr8g075890
- Medtr8g085600
- Medtr8g085650
- Medtr8g466240
- Medtr8g468780
- Medtr8g469300

Secondary metabolism > betaines (4):
- Medtr3g078490
- Medtr3g078550
- Medtr4g106510
- Medtr4g127130

Identifier: 9
Child terms with annotated genes: Secondary metabolism > terpenoids (130); Secondary metabolism > phenolics (121); Secondary metabolism > betaines (4)
